UDP-alpha-D-glucuronate biosynthesis in Mucilaginibacter ginkgonis

Class: Nucleotide-sugar biosynthesis. Proteins placed by automatic annotation (unreviewed entries).

Sub-pathway: UDP-alpha-D-glucuronate from UDP-alpha-D-glucose
Step 1 of 1: UDP-glucose 6-dehydrogenase (EC 1.1.1.22). Genes: GO620_008655 (A0A6I4HYS4)
  UDP-alpha-D-glucose + 2 NAD(+) + H2O = UDP-alpha-D-glucuronate + 2 NADH + 3 H(+) [RHEA:23596]
